Pathway: Mycolic acid biosynthesis - Rhodococcus indonesiensis
KEGG pathway rio00074
Organism: Rhodococcus indonesiensis (Prokaryotes > Bacteria > Actinomycetota > Rhodococcus)
Projected from a reference pathway through KEGG orthologs, so not all of it need apply to this organism.
Only part of this genome's gene assignments is listed here.
Class: Metabolism > Lipid metabolism

## Reactions
- Long-chain (3R)-3-hydroxyacyl-[acyl-carrier protein] => Long-chain trans-2-enoyl-[acyl-carrier protein]. Long-chain (3R)-3-hydroxyacyl-[acyl-carrier protein] <=> Long-chain trans-2-enoyl-[acyl-carrier protein] + H2O (R13260, EC 4.2.1.-). Catalysed by meromycolic acid (3R)-3-hydroxyacyl-[acyl-carrier protein] dehydratase HadB: hadB (ACM26Y_18040).
- Long-chain trans-2-enoyl-[acyl-carrier protein] => Long-chain acyl-[acyl-carrier protein]. Long-chain acyl-[acyl-carrier protein] + NAD+ <=> Long-chain trans-2-enoyl-[acyl-carrier protein] + NADH + H+ (R13261, EC 1.3.1.118). Catalysed by meromycolic acid enoyl-[acyl-carrier protein] reductase: inhA (ACM26Y_12495).
- Very-long-chain 3-oxoacyl-[acyl-carrier protein] => Very-long-chain (3R)-3-hydroxyacyl-[acyl-carrier protein]. Very-long-chain (3R)-3-hydroxyacyl-[acyl-carrier protein] + NADP+ <=> Very-long-chain 3-oxoacyl-[acyl-carrier protein] + NADPH + H+ (R13263, EC 1.1.1.-). Catalysed by meromycolic acid 3-oxoacyl-[acyl-carrier protein] reductase: fabG1 (ACM26Y_12490).
- Very-long-chain (3R)-3-hydroxyacyl-[acyl-carrier protein] => Very-long-chain trans-2-enoyl-[acyl-carrier protein]. Very-long-chain (3R)-3-hydroxyacyl-[acyl-carrier protein] <=> Very-long-chain trans-2-enoyl-[acyl-carrier protein] + H2O (R13264, EC 4.2.1.-). Catalysed by meromycolic acid (3R)-3-hydroxyacyl-[acyl-carrier protein] dehydratase HadB: hadB.
- Very-long-chain trans-2-enoyl-[acyl-carrier protein] => Very-long-chain acyl-[acyl-carrier protein]. Very-long-chain acyl-[acyl-carrier protein] + NAD+ <=> Very-long-chain trans-2-enoyl-[acyl-carrier protein] + NADH + H+ (R13265, EC 1.3.1.118). Catalysed by meromycolic acid enoyl-[acyl-carrier protein] reductase: inhA.
- Ultra-long-chain mono-unsaturated 3-oxo-fatty acyl-[acyl-carrier protein] => Ultra-long-chain mono-unsaturated (3R)-3-hydroxyacyl-[acyl-carrier protein]. Ultra-long-chain mono-unsaturated (3R)-3-hydroxyacyl-[acyl-carrier protein] + NADP+ <=> Ultra-long-chain mono-unsaturated 3-oxo-fatty acyl-[acyl-carrier protein] + NADPH + H+ (R13267, EC 1.1.1.-). Catalysed by meromycolic acid 3-oxoacyl-[acyl-carrier protein] reductase: fabG1.
- Ultra-long-chain mono-unsaturated (3R)-3-hydroxyacyl-[acyl-carrier protein] => Ultra-long-chain mono-unsaturated trans-2-enoyl-[acyl-carrier protein]. Ultra-long-chain mono-unsaturated (3R)-3-hydroxyacyl-[acyl-carrier protein] <=> Ultra-long-chain mono-unsaturated trans-2-enoyl-[acyl-carrier protein] + H2O (R13268, EC 4.2.1.-). Catalysed by meromycolic acid (3R)-3-hydroxyacyl-[acyl-carrier protein] dehydratase HadB: hadB.
- Ultra-long-chain mono-unsaturated trans-2-enoyl-[acyl-carrier protein] => Ultra-long-chain mono-unsaturated acyl-[acyl-carrier protein]. Ultra-long-chain mono-unsaturated acyl-[acyl-carrier protein] + NAD+ <=> Ultra-long-chain mono-unsaturated trans-2-enoyl-[acyl-carrier protein] + NADH + H+ (R13269, EC 1.3.1.118). Catalysed by meromycolic acid enoyl-[acyl-carrier protein] reductase: inhA.
- Ultra-long-chain di-unsaturated 3-oxo-fatty acyl-[acyl-carrier protein] => Ultra-long-chain di-unsaturated (3R)-3-hydroxyacyl-[acyl-carrier protein]. Ultra-long-chain di-unsaturated (3R)-3-hydroxyacyl-[acyl-carrier protein] + NADP+ <=> Ultra-long-chain di-unsaturated 3-oxo-fatty acyl-[acyl-carrier protein] + NADPH + H+ (R13271, EC 1.1.1.-). Catalysed by meromycolic acid 3-oxoacyl-[acyl-carrier protein] reductase: fabG1.
- Ultra-long-chain di-unsaturated (3R)-3-hydroxyacyl-[acyl-carrier protein] => Ultra-long-chain di-unsaturated trans-2-enoyl-[acyl-carrier protein]. Ultra-long-chain di-unsaturated (3R)-3-hydroxyacyl-[acyl-carrier protein] <=> Ultra-long-chain di-unsaturated trans-2-enoyl-[acyl-carrier protein] + H2O (R13272, EC 4.2.1.-). Catalysed by meromycolic acid (3R)-3-hydroxyacyl-[acyl-carrier protein] dehydratase HadB: hadB.
- Ultra-long-chain di-unsaturated trans-2-enoyl-[acyl-carrier protein] => Ultra-long-chain di-unsaturated acyl-[acyl-carrier protein]. Ultra-long-chain di-unsaturated acyl-[acyl-carrier protein] + NAD+ <=> Ultra-long-chain di-unsaturated trans-2-enoyl-[acyl-carrier protein] + NADH + H+ (R13273, EC 1.3.1.118). Catalysed by meromycolic acid enoyl-[acyl-carrier protein] reductase: inhA.
